Pathway: Lipoic acid metabolism - Natrinema pallidum
KEGG pathway npl00785
Organism: Natrinema pallidum (Prokaryotes > Archaea > Methanobacteriota > Natrinema)
The steps and any description are KEGG's general ones. This genome's genes are matched to them by orthology.
Class: Metabolism > Metabolism of cofactors and vitamins

[Pyruvate oxidation, pyruvate => acetyl-CoA (module M00307, complete in this genome)]
1) Pyruvate + Thiamin diphosphate => 2-(alpha-Hydroxyethyl)thiamine diphosphate. Pyruvate + Thiamin diphosphate <=> 2-(alpha-Hydroxyethyl)thiamine diphosphate + CO2 (R00014, EC 1.2.4.1). Catalysed by pyruvate dehydrogenase E1 component subunit alpha: pdhA (FGF80_01465); pyruvate dehydrogenase E1 component subunit beta: FGF80_01470.
2) 2-(alpha-Hydroxyethyl)thiamine diphosphate + Enzyme N6-(lipoyl)lysine <=> [Dihydrolipoyllysine-residue acetyltransferase] S-acetyldihydrolipoyllysine + Thiamin diphosphate (R03270, EC 1.2.4.1). Catalysed by pyruvate dehydrogenase E1 component subunit alpha: pdhA; pyruvate dehydrogenase E1 component subunit beta: FGF80_01470.
3) [Dihydrolipoyllysine-residue acetyltransferase] S-acetyldihydrolipoyllysine => Acetyl-CoA + Enzyme N6-(dihydrolipoyl)lysine. Acetyl-CoA + Enzyme N6-(dihydrolipoyl)lysine <=> CoA + [Dihydrolipoyllysine-residue acetyltransferase] S-acetyldihydrolipoyllysine (R02569, EC 2.3.1.12). Catalysed by pyruvate dehydrogenase E2 component (dihydrolipoyllysine-residue acetyltransferase): FGF80_01475.
- Alternative to steps 1-3: Pyruvate => Acetyl-CoA. Pyruvate + CoA + NAD+ <=> Acetyl-CoA + CO2 + NADH + H+ (R00209, EC 1.2.1.104). Catalysed by pyruvate dehydrogenase E1 component subunit alpha: pdhA; pyruvate dehydrogenase E1 component subunit beta: FGF80_01470; dihydrolipoyl dehydrogenase: lpdA (FGF80_01580); pyruvate dehydrogenase E2 component (dihydrolipoyllysine-residue acetyltransferase): FGF80_01475. Alternatively: 2 Reduced ferredoxin + Acetyl-CoA + CO2 + 2 H+ <=> 2 Oxidized ferredoxin + Pyruvate + CoA (R01196, EC 1.2.7.1). Catalysed by pyruvate ferredoxin oxidoreductase alpha subunit: FGF80_12800; pyruvate ferredoxin oxidoreductase beta subunit: FGF80_12805.
4) Enzyme N6-(dihydrolipoyl)lysine <=> Enzyme N6-(lipoyl)lysine. Enzyme N6-(dihydrolipoyl)lysine + NAD+ <=> Enzyme N6-(lipoyl)lysine + NADH + H+ (R07618, EC 1.8.1.4). Catalysed by dihydrolipoyl dehydrogenase: lpdA.

[Glycine cleavage system (module M00621, complete in this genome)]
1) Glycine + Lipoylprotein <=> [Protein]-S8-aminomethyldihydrolipoyllysine + CO2 (R03425, EC 1.4.4.2). Catalysed by glycine cleavage system P protein (glycine dehydrogenase) subunit 1: FGF80_02770; glycine cleavage system P protein (glycine dehydrogenase) subunit 2: FGF80_02775.
2) [Protein]-S8-aminomethyldihydrolipoyllysine + Tetrahydrofolate <=> Dihydrolipoylprotein + 5,10-Methylenetetrahydrofolate + Ammonia (R04125, EC 2.1.2.10). Catalysed by glycine cleavage system T protein (aminomethyltransferase): FGF80_09340, gcvT (FGF80_02700).
3) Dihydrolipoylprotein <=> Lipoylprotein. Dihydrolipoylprotein + NAD+ <=> Lipoylprotein + NADH + H+ (R03815, EC 1.8.1.4). Catalysed by dihydrolipoyl dehydrogenase: lpdA.
4) From the substrate of step 2: Glycine + Tetrahydrofolate => Ammonia + 5,10-Methylenetetrahydrofolate. Glycine + Tetrahydrofolate + NAD+ <=> 5,10-Methylenetetrahydrofolate + Ammonia + CO2 + NADH + H+ (R01221, EC 1.4.1.27). Catalysed by glycine cleavage system P protein (glycine dehydrogenase) subunit 1: FGF80_02770; glycine cleavage system P protein (glycine dehydrogenase) subunit 2: FGF80_02775; dihydrolipoyl dehydrogenase: lpdA; glycine cleavage system T protein (aminomethyltransferase): FGF80_09340, gcvT; glycine cleavage system H protein: gcvH (FGF80_02695).

[Lipoic acid biosynthesis, plants and bacteria, octanoyl-ACP => dihydrolipoyl-E2/H (module M00881, partly present)]
1) Octanoyl-[acp] => [Lipoyl-carrier protein E2]-N6-octanoyl-L-lysine. Reaction R12427. No gene is listed for this step.
2) [Lipoyl-carrier protein E2]-N6-octanoyl-L-lysine => Enzyme N6-(dihydrolipoyl)lysine. [Lipoyl-carrier protein E2]-N6-octanoyl-L-lysine + [Fe-S] cluster scaffold protein carrying a [4Fe-4S]2+ cluster + 2 S-Adenosyl-L-methionine + 2 Reduced [2Fe-2S] ferredoxin + 8 H+ <=> Enzyme N6-(dihydrolipoyl)lysine + [Fe-S] cluster scaffold protein + 2 Hydrogen sulfide + 4 Fe2+ + 2 L-Methionine + 2 5'-Deoxyadenosine + 2 Oxidized [2Fe-2S] ferredoxin (R12423, EC 2.8.1.8). Catalysed by lipoyl synthase: lipA (FGF80_01460).
3) From the substrate of step 1: Octanoyl-[acp] => [Glycine cleavage system H]-N6-octanoyl-L-lysine. Reaction R12428. No gene is listed for this step.
4) [Glycine cleavage system H]-N6-octanoyl-L-lysine => Dihydrolipoylprotein. [Glycine cleavage system H]-N6-octanoyl-L-lysine + [Fe-S] cluster scaffold protein carrying a [4Fe-4S]2+ cluster + 2 S-Adenosyl-L-methionine + 2 Reduced [2Fe-2S] ferredoxin + 8 H+ <=> Dihydrolipoylprotein + [Fe-S] cluster scaffold protein + 2 Hydrogen sulfide + 4 Fe2+ + 2 L-Methionine + 2 5'-Deoxyadenosine + 2 Oxidized [2Fe-2S] ferredoxin (R12424, EC 2.8.1.8). Catalysed by lipoyl synthase: lipA.

[Further reactions]
- Dihydrolipoylprotein => Enzyme N6-(dihydrolipoyl)lysine. Dihydrolipoylprotein + Lipoyl-carrier protein E2 <=> Glycine cleavage system H + Enzyme N6-(dihydrolipoyl)lysine (R12432, EC 2.3.1.204). Catalysed by lipoyl-[GcvH]:protein N-lipoyltransferase: FGF80_15675.
- (R)-Lipoate => Lipoyl-AMP. ATP + (R)-Lipoate <=> Diphosphate + Lipoyl-AMP (R07770, EC 6.3.1.20). Catalysed by lipoate---protein ligase: FGF80_06685.
- Octanoic acid => [Lipoyl-carrier protein E2]-N6-octanoyl-L-lysine. ATP + Octanoic acid + Lipoyl-carrier protein E2 <=> [Lipoyl-carrier protein E2]-N6-octanoyl-L-lysine + AMP + Diphosphate (R12429, EC 6.3.1.20). Catalysed by lipoate---protein ligase: FGF80_06685.
- (R)-Lipoate => Lipoylprotein. ATP + (R)-Lipoate + Glycine cleavage system H <=> Lipoylprotein + AMP + Diphosphate (R12433, EC 6.3.1.20). Catalysed by lipoate---protein ligase: FGF80_06685.
- Dihydrolipoate => Dihydrolipoyl-AMP. ATP + Dihydrolipoate <=> Dihydrolipoyl-AMP + Diphosphate (R12434). Catalysed by lipoate---protein ligase: FGF80_06685.
- (R)-Lipoate => Enzyme N6-(lipoyl)lysine. ATP + (R)-Lipoate + Lipoyl-carrier protein E2 <=> Enzyme N6-(lipoyl)lysine + AMP + Diphosphate (R12449, EC 6.3.1.20). Catalysed by lipoate---protein ligase: FGF80_06685.

[Modules complete in this genome]
- Glycine cleavage system (M00621)
- Pyruvate oxidation, pyruvate => acetyl-CoA (M00307)
